Organism: Citrus clementina
Source: MapMan bin assignment (PLAZA 5.0)

Genes assigned to this bin (4):
- Ciclev10003310m.g
- LOC18043554 (60S ribosomal protein L35a-1)
- LOC18039190 (60S ribosomal protein L35a-1)
- Ciclev10003325m.g

MapMan bin: Protein biosynthesis > ribosome biogenesis > large ribosomal subunit (LSU) > LSU proteome > component RPL35a
Identifier: 17.1.2.1.36
Parent bin: Protein biosynthesis > ribosome biogenesis > large ribosomal subunit (LSU) > LSU proteome
